MapMan bin: RNA processing > pre-mRNA splicing > spliceosome-associated non-snRNP MOS4-associated complex (MAC) > core components > component MAC3
Species: Spirodela polyrhiza
Database: MapMan bin assignment (PLAZA 5.0)
Identifier: 16.2.5.1.4
Parent bin: RNA processing > pre-mRNA splicing > spliceosome-associated non-snRNP MOS4-associated complex (MAC) > core components

Genes assigned to this bin (1):
- Spipo1G0009800
